Secondary metabolism > phenolics > flavonoid biosynthesis > anthocyanidins > dihydroflavonol 4-reductase
Lotus japonicus, MapMan bin assignment (MapMan store resource 543)

Identifier: 9.2.2.10.1
Parent bin: Secondary metabolism > phenolics > flavonoid biosynthesis > anthocyanidins

Genes assigned to this bin (4):
lotjagi5g1v0013400 lotjagi5g1v0013500 lotjagi5g1v0013700 lotjagi5g1v0013800
